cycloartenol biosynthesis

Organism: Zea mays CML52
Source: MaizeGDB_E2P2_CML52 E2P2 pathway table (computationally predicted pathway/genome database)

Identifier: PWY-8028
Pathway class: Sterol Biosynthesis; Triterpenoid Biosynthesis
Linked pathways: cycloartenol -> ergosterol biosynthesis II; (3S)-2,3-epoxy-2,3-dihydrosqualene -> epoxysqualene biosynthesis
Evidence in the reference record: experimental
References: PMID 18154734

Summary (from the reference record of this pathway):
Oxidosqualene cyclases (OSCs) are among the most conserved sterol bosynthetic enzymes at the sequence level, and homologues have been detected in all species capable of sterol synthesis. There are two main types of sterols-producing OSCs based on the end product of the cyclization: EC 5.4.99.7, lanosterol synthase, which is found in animals, fungi, choanozoa, trypanosomatids, dinoflagellates, and some bacteria such as Methylococcus capsulatus; and EC 5.4.99.8, cycloartenol synthase, which is found in higher plants, red and green algae, amoebozoa, diatoms, euglenids, heterolobosea and some bacteria such as Stigmatella aurantiaca (see cycloartenol biosynthesis) [PMID 12519197, 24596261]. A rare third type is EC 5.4.99.47, parkeol synthase [PMID 21526825]. The reaction catalyzed by OSCs is remarkably complex [PMID 16754609]. The key steps in the cyclization include: 1. Positioning of squalene 2,3-epoxide in a prefolded configuration within the active site. 2. Protonation of the epoxide group by a catalytic acid. 3. Ring formation, during which cation intermediates are stabilized by cation–π interactions with aromatic residues of the active site, followed by migration of the cation out to C20. 4. Skeletal rearrangement via hydride- and methyl-shifts (largely spontaneous) as the proton migrates back to a region of high π-electron density around the B/C rings. 5. Deprotonation by basic residues to quench the final protosteryl cation; the position of the deprotonation determines the OSC product (lanosterol versus cycloartenol). It has been proposed that the ancestral sterol biosynthesis pathway produced cycloartenol as a final product, and that the evolution of the pathway beyond cycloartenol took place only as a result of the rising concentrations of oxygen in the atmosphere following the onset of photosynthesis [PMID 9383366].

Reactions in order:
1. (3S)-2,3-epoxy-2,3-dihydrosqualene => cycloartenol (EC 5.4.99.8; CYCLOARTENOL-SYNTHASE-RXN)
   enzyme: cycloartenol synthase, encoded by Zm00019ab085210, Zm00019ab198390, Zm00019ab221700, Zm00019ab324260, Zm00019ab324280, Zm00019ab400550

Genes (6): Zm00019ab085210, Zm00019ab198390, Zm00019ab221700, Zm00019ab324260, Zm00019ab324280, Zm00019ab400550
